MapMan bin: RNA processing > RNA homeostasis > mRNA deadenylation-dependent decay > mRNA deadenylation > CCR4-NOT complex
Species: Marchantia polymorpha
Database: MapMan bin assignment (MapMan store resource 538)
Identifier: 16.4.3.1.2
Parent bin: RNA processing > RNA homeostasis > mRNA deadenylation-dependent decay > mRNA deadenylation
Child terms with annotated genes: RNA processing > RNA homeostasis > mRNA deadenylation-dependent decay > mRNA deadenylation > CCR4-NOT complex > deadenylase component CCR4 (1); RNA processing > RNA homeostasis > mRNA deadenylation-dependent decay > mRNA deadenylation > CCR4-NOT complex > scaffold component NOT1 (1); RNA processing > RNA homeostasis > mRNA deadenylation-dependent decay > mRNA deadenylation > CCR4-NOT complex > component NOT2 (1); RNA processing > RNA homeostasis > mRNA deadenylation-dependent decay > mRNA deadenylation > CCR4-NOT complex > component NOT3/5 (2)

RNA processing > RNA homeostasis > mRNA deadenylation-dependent decay > mRNA deadenylation > CCR4-NOT complex > deadenylase component CCR4 (1):
- mapoly0001s0116

RNA processing > RNA homeostasis > mRNA deadenylation-dependent decay > mRNA deadenylation > CCR4-NOT complex > scaffold component NOT1 (1):
- mapoly0037s0011

RNA processing > RNA homeostasis > mRNA deadenylation-dependent decay > mRNA deadenylation > CCR4-NOT complex > component NOT2 (1):
mapoly0001s0449

RNA processing > RNA homeostasis > mRNA deadenylation-dependent decay > mRNA deadenylation > CCR4-NOT complex > component NOT3/5 (2):
- mapoly0036s0115
- mapoly0027s0010
